Coenzyme metabolism > chlorophyll metabolism > chlorophyll catabolism > PAO-phyllobilin pathway
Amborella trichopoda, MapMan bin assignment (PLAZA 5.0)

Identifier: 7.13.2.5
Parent bin: Coenzyme metabolism > chlorophyll metabolism > chlorophyll catabolism
Child terms with annotated genes: Coenzyme metabolism > chlorophyll metabolism > chlorophyll catabolism > PAO-phyllobilin pathway > magnesium dechelatase (SGR) (2); Coenzyme metabolism > chlorophyll metabolism > chlorophyll catabolism > PAO-phyllobilin pathway > pheophytin pheophorbide hydrolase (PPH) (1); Coenzyme metabolism > chlorophyll metabolism > chlorophyll catabolism > PAO-phyllobilin pathway > pheophorbide a oxygenase (PAO) (1); Coenzyme metabolism > chlorophyll metabolism > chlorophyll catabolism > PAO-phyllobilin pathway > red chlorophyll catabolite reductase (RCCR) (1)

Coenzyme metabolism > chlorophyll metabolism > chlorophyll catabolism > PAO-phyllobilin pathway > magnesium dechelatase (SGR) (2):
- ATR0584G115
- ATR0661G432

Coenzyme metabolism > chlorophyll metabolism > chlorophyll catabolism > PAO-phyllobilin pathway > pheophytin pheophorbide hydrolase (PPH) (1):
- ATR0320G046

Coenzyme metabolism > chlorophyll metabolism > chlorophyll catabolism > PAO-phyllobilin pathway > pheophorbide a oxygenase (PAO) (1):
- ATR0043G010

Coenzyme metabolism > chlorophyll metabolism > chlorophyll catabolism > PAO-phyllobilin pathway > red chlorophyll catabolite reductase (RCCR) (1):
- ATR0009G017
